A KEGG organism pathway
Organism: Myroides profundi (Prokaryotes > Bacteria > Bacteroidota > Myroides)
The steps and any description are KEGG's general ones. This genome's genes are matched to them by orthology.

Reaction sequence 1 (genes listed for only part of it):
Step 1: Acetyl-CoA + Oxaloacetate <=> Citrate. Citrate + CoA <=> Acetyl-CoA + H2O + Oxaloacetate (R00351, EC 2.3.3.1). Catalysed by citrate synthase: MPR_3095.
Step 2: Citrate <=> cis-Aconitate. Citrate <=> cis-Aconitate + H2O (R01325, EC 4.2.1.3). Catalysed by aconitate hydratase: MPR_1025, MPR_1590; aconitate hydratase 2 / 2-methylisocitrate dehydratase: MPR_1023.
Step 3: cis-Aconitate <=> Isocitrate. Isocitrate <=> cis-Aconitate + H2O (R01900, EC 4.2.1.3). Catalysed by aconitate hydratase: MPR_1025, MPR_1590; aconitate hydratase 2 / 2-methylisocitrate dehydratase: MPR_1023.
Step 4: Isocitrate => Glyoxylate. Reaction R00479. No gene is listed for this step.
Step 5: Acetyl-CoA + Glyoxylate => (S)-Malate. Reaction R00472 or R00473 then R10612. No gene is listed for this step.
Step 6: (S)-Malate <=> Oxaloacetate. (S)-Malate + NAD+ <=> Oxaloacetate + NADH + H+ (R00342, EC 1.1.1.37). Catalysed by malate dehydrogenase: MPR_1249.

Reaction sequence 2:
Step 1: Propanoyl-CoA => (S)-Methylmalonyl-CoA. ATP + Propanoyl-CoA + HCO3- <=> ADP + Orthophosphate + (S)-Methylmalonyl-CoA (R01859, EC 6.4.1.3). Catalysed by propionyl-CoA carboxylase beta subunit: MPR_3486.
Step 2: (S)-Methylmalonyl-CoA => (R)-Methylmalonyl-CoA. (R)-Methylmalonyl-CoA <=> (S)-Methylmalonyl-CoA (R02765, EC 5.1.99.1). Catalysed by methylmalonyl-CoA/ethylmalonyl-CoA epimerase: MPR_0453.
Step 3: (R)-Methylmalonyl-CoA <=> Succinyl-CoA (R00833, EC 5.4.99.2). Catalysed by methylmalonyl-CoA mutase: MPR_0745, MPR_0746.

Further reactions:
- Acetyl-CoA => Acetoacetyl-CoA. 2 Acetyl-CoA <=> CoA + Acetoacetyl-CoA (R00238, EC 2.3.1.9). Catalysed by acetyl-CoA C-acetyltransferase: MPR_0827, MPR_2814.
- (2S)-Ethylmalonyl-CoA <=> (2R)-Ethylmalonyl-CoA (R09979, EC 5.1.99.1). Catalysed by methylmalonyl-CoA/ethylmalonyl-CoA epimerase: MPR_0453.
- Hydrogen peroxide => Oxygen. 2 Hydrogen peroxide <=> Oxygen + 2 H2O (R00009, EC 1.11.1.6). Catalysed by catalase: MPR_0964, MPR_2494.
- Glycine => L-Serine. 5,10-Methylenetetrahydrofolate + Glycine + H2O <=> Tetrahydrofolate + L-Serine (R00945, EC 2.1.2.1). Catalysed by glycine hydroxymethyltransferase: MPR_1649, MPR_1480.
- Glycine => Ammonia. Glycine + Tetrahydrofolate + NAD+ <=> 5,10-Methylenetetrahydrofolate + Ammonia + CO2 + NADH + H+ (R01221, EC 1.4.1.27). Catalysed by glycine cleavage system P protein (glycine dehydrogenase): MPR_3184; dihydrolipoyl dehydrogenase: MPR_0775, MPR_0826, MPR_1814; glycine cleavage system T protein (aminomethyltransferase): MPR_1042; glycine cleavage system H protein: MPR_0537.
- L-Glutamate => L-Glutamine. ATP + L-Glutamate + Ammonia <=> ADP + Orthophosphate + L-Glutamine (R00253, EC 6.3.1.2). Catalysed by glutamine synthetase: MPR_1727.
- Acetate => Acetyl-CoA. ATP + Acetate + CoA <=> AMP + Diphosphate + Acetyl-CoA (R00235, EC 6.2.1.1). Catalysed by acetyl-CoA synthetase: MPR_1610.
- N-Formylderivatives => Formate. L-Formylkynurenine + H2O <=> Formate + L-Kynurenine (R01959, EC 3.5.1.9). Catalysed by arylformamidase: MPR_0339.

Compounds on the reference map, across all species:
Oxygen; CO2; Ammonia; Pyruvate; Acetyl-CoA; L-Glutamate; 2-Oxoglutarate; Hydrogen peroxide; Acetate; Oxaloacetate; Glycine; Succinate; Glyoxylate; Formate; L-Glutamine; L-Serine; Succinyl-CoA; Propanoyl-CoA; Glycerone phosphate; Butanoyl-CoA; (S)-Malate; Citrate; Glycolate; Hydroxypyruvate; 3-Phospho-D-glycerate; Oxalate; D-Glycerate; Glycolaldehyde; Isocitrate; Oxalyl-CoA; Acetoacetyl-CoA; cis-Aconitate; meso-Tartaric acid; 2-Phospho-D-glycerate; (S)-Methylmalonyl-CoA; Formyl-CoA; Crotonoyl-CoA; Pentanoyl-CoA; (R,R)-Tartaric acid; Dihydroxyfumarate; 2-Phosphoglycolate; 4-Hydroxy-2-oxoglutarate; 2-Hydroxy-3-oxopropanoate; D-Ribulose 1,5-bisphosphate; (R)-Methylmalonyl-CoA; Ethylene glycol; Mesaconate; 3-Ethylmalate; 3-Oxalomalate; 3-Propylmalate; Formyl phosphate; 2-Hydroxy-3-oxoadipate; 2-Hydroxy-3-oxosuccinate; trans-2,3-Epoxysuccinate; (R)-3-Hydroxybutanoyl-CoA; L-threo-3-Methylaspartate; L-Malyl-CoA; L-erythro-3-Methylmalyl-CoA; 2-Methylfumaryl-CoA; N-Formylderivatives; (2S)-Ethylmalonyl-CoA; (2S)-Methylsuccinyl-CoA; (2R)-Ethylmalonyl-CoA; D-Ribulose 1-phosphate

This pathway is Glyoxylate and dicarboxylate metabolism - Myroides profundi.
KEGG pathway mpw00630
Class: Metabolism > Carbohydrate metabolism

Modules complete in this genome:
- Glycine cleavage system (M00621)

Related pathways:
- Glycolysis / Gluconeogenesis; Citrate cycle (TCA cycle); Pentose phosphate pathway; Ascorbate and aldarate metabolism; Fatty acid degradation; Purine metabolism; Alanine, aspartate and glutamate metabolism; Glycine, serine and threonine metabolism; Pyruvate metabolism; Carbon fixation by Calvin cycle; Vitamin B6 metabolism; Nitrogen metabolism
